Pyruvate fermentation to lactate in Pseudoroseomonas cervicalis ATCC 49957

Class: Fermentation. Proteins placed by automatic annotation (unreviewed entries).

Sub-pathway: (S)-lactate from pyruvate
Step 1 of 1: L-lactate dehydrogenase (EC 1.1.1.27). Genes: ldh (HMPREF0731_1866, D5RLA5)
  (S)-lactate + NAD(+) = pyruvate + NADH + H(+) [RHEA:23444]
